Pathway: Homologous recombination - Anaerohalosphaera lusitana
KEGG pathway alus03440
Organism: Anaerohalosphaera lusitana (Prokaryotes > Bacteria > Planctomycetota > Anaerohalosphaera)
Projected from a reference pathway through KEGG orthologs, so not all of it need apply to this organism.
Class: Genetic Information Processing > Replication and repair

Homologous recombination (HR) is essential for the accurate repair of DNA double-strand breaks (DSBs), potentially lethal lesions. HR takes place in the late S-G2 phase of the cell cycle and involves the generation of a single-stranded region of DNA, followed by strand invasion, formation of a Holliday junction, DNA synthesis using the intact strand as a template, branch migration and resolution. It is investigated that RecA/Rad51 family proteins play a central role. The breast cancer susceptibility protein Brca2 and the RecQ helicase BLM (Bloom syndrome mutated) are tumor suppressors that maintain genome integrity, at least in part, through HR.

## Genes
recJ (STSP2_00750): Single-stranded-DNA-specific exonuclease RecJ [K07462; EC 3.1.-.-]
ssb (STSP2_00473): Helix-destabilizing protein [K03111]
recO (STSP2_00776): Recombination protein O [K03584]
recR (STSP2_00567): Recombination protein RecR [K06187]
recA (STSP2_01518): Recombinase [K03553]
polA (STSP2_01137): DNA polymerase I [K02335; EC 2.7.7.7]
STSP2_00779: Holliday junction DNA helicase RuvA [K03550]
ruvB_1 (STSP2_00778): Holliday junction ATP-dependent DNA helicase RuvB [K03551; EC 5.6.2.4]
ruvB_2 (STSP2_01407): Holliday junction ATP-dependent DNA helicase RuvB [K03551; EC 5.6.2.4]
ruvB_3 (STSP2_01875): Holliday junction ATP-dependent DNA helicase RuvB [K03551; EC 5.6.2.4]
ruvB_4 (STSP2_03252): Holliday junction ATP-dependent DNA helicase RuvB [K03551; EC 5.6.2.4]
ruvC (STSP2_00780): Crossover junction endodeoxyribonuclease RuvC [K01159; EC 3.1.21.10]
recG (STSP2_00263): ATP-dependent DNA helicase RecG [K03655; EC 5.6.2.4]
dnaE (STSP2_00713): DNA polymerase III subunit alpha [K02337; EC 2.7.7.7]
dnaN (STSP2_00454): DNA polymerase III subunit beta [K02338; EC 2.7.7.7]
dnaX_1 (STSP2_00568): DNA polymerase III subunit gamma/tau [K02343; EC 2.7.7.7]
STSP2_02698: DNA polymerase III subunit delta [K02340; EC 2.7.7.7]
dnaX_2 (STSP2_00710): DNA polymerase III subunit gamma/tau [K02341; EC 2.7.7.7]
polC (STSP2_03264): DNA polymerase III PolC-type [K02342; EC 2.7.7.7]
priA (STSP2_00871): Primosomal protein N' [K04066; EC 5.6.2.4]
